Organism: Oryza brachyantha
Source: PlantRegMap
Method: promoter motif matches that lie in conserved elements or pass the FunTFBS conservation filter

Targets with a functional binding site (FunTFBS) (63):
OB04G30870, OB05G21690, OB04G34600, OB05G15130, OB10G26540, OB09G13510, OB0047G10050, OB01G49680, OB01G34440, OB07G16430, OB04G23920, OB06G21330, OB05G12260, OB01G52200, OB0041G10030, OB07G32630, OB02G37150, OB04G32090, OB06G34740, OB08G13710, OB01G51220, OB10G18560, EPlOBRG00000000740, OB01G13120, OB02G18870,
OB02G16170, OB0134G10010, OB04G31570, OB09G21610, OB10G10230, OB01G19830, OB04G23280, OB06G15020, OB02G11130, OB01G15180, OB12G22730, OB01G17830, EPlOBRG00000001412, OB06G22140, OB09G17640, OB02G40130, OB07G32640, OB04G15350, OB01G32810, OB09G21720, OB03G28360, OB03G15410, OB01G45770, OB02G27320, OB12G24130,
OB12G11360, OB09G27000, OB05G31080, OB11G17120, EPlOBRG00000002028, OB01G35740, OB03G30510, OB03G31350, OB02G40080, OB02G45420, OB11G26190, EPlOBRG00000001259, OB12G11550

Targets with a motif in a conserved element (203):
OB01G20780, OB04G28790, OB06G14850, OB05G26810, OB03G37080, OB05G33250, OB03G45720, EPlOBRG00000000514, OB01G42460, OB03G32460, OB05G29210, OB03G21160, OB04G27500, OB01G49440, OB01G36160, OB10G21320, OB08G20110, OB12G24680, OB03G13390, OB04G29130, OB11G20880, OB03G34800, OB12G23180, OB08G25390, OB03G21060,
OB12G15410, OB03G11760, OB05G14750, OB01G37920, OB12G20620, OB12G26640, OB02G38060, OB04G28950, EPlOBRG00000000662, OB11G24630, OB03G22810, OB04G22900, OB07G23780, OB05G26900, OB08G24640, OB10G15730, EPlOBRG00000001599, OB03G17800, OB02G29370, OB08G24000, OB04G26900, OB04G23040, OB06G18930, OB04G23220, OB09G19340,
OB06G22710, OB04G23890, OB05G35450, OB07G22760, OB02G26160, EPlOBRG00000001706, OB03G23540, OB02G41140, OB08G11320, OB03G30190, OB06G32710, OB03G44400, OB10G12020, OB02G37680, OB01G39240, OB10G16720, OB06G21360, OB05G29360, OB11G25100, OB03G17330, OB12G15620, OB09G23740, OB07G13130, OB05G13390, OB07G19720,
OB10G14390, OB03G41620, OB07G28730, OB02G38450, OB08G27000, OB03G12760, OB11G20560, OB06G12440, OB05G24060, OB08G20090, OB01G40580, EPlOBRG00000002105, OB07G10590, OB10G12370, OB02G33960, OB05G18230, OB09G25360, OB03G23520, OB04G20360, OB07G25160, OB01G51470, EPlOBRG00000001190, OB09G12800, OB04G17930, OB06G10290,
OB07G12790, EPlOBRG00000001178, OB10G25630, OB10G26820, OB05G34970, OB08G12580, OB03G37760, OB05G20930, OB01G33140, OB05G29370, OB02G18420, OB06G31240, OB03G18890, OB03G17170, OB04G17290, OB10G21030, OB12G24810, OB05G14430, OB03G40170, OB10G20250, OB06G22720, OB06G11850, OB12G20060, OB03G32230, OB02G39760,
EPlOBRG00000000025, OB09G20330, OB05G10010, OB01G51210, OB10G15370, OB11G24560, OB04G22910, OB10G26850, OB01G27290, OB08G28310, OB02G29360, OB05G23450, OB03G21560, OB10G12350, OB10G16110, OB07G27860, EPlOBRG00000001428, OB10G24490, OB07G32600, OB02G35940, OB05G24910, OB04G25380, OB11G14090, OB09G26230, OB0111G10030,
OB03G20190, OB05G23620, OB11G11290, OB03G31550, OB07G14030, OB02G12340, OB05G11490, OB04G34890, OB01G22720, OB01G31320, OB05G10780, OB02G19680, OB06G17240, OB06G31140, OB06G19150, OB0044G10120, EPlOBRG00000000580, EPlOBRG00000001818, OB03G47590, OB03G18640, OB04G21980, OB02G42160, OB01G23420, OB06G24900, OB08G24460,
OB03G44640, OB08G20600, OB04G33060, OB04G34260, OB03G25570, OB12G11580, OB07G25880, OB08G27710, OB0039G10120, OB07G21960, OB07G17730, OB05G19550, OB04G25760, OB02G43730, OB08G19140, OB02G34370, OB03G35420, OB07G15050, OB02G13900, OB06G26620, OB05G13350, OB11G11110, OB07G25890, OB01G44030, OB01G16800,
OB0086G10010, OB05G18390, OB08G30730

Regulon: OB01G48280 targets
